A KEGG organism pathway
Organism: Streptococcus vestibularis (Prokaryotes > Bacteria > Bacilli > Streptococcus)
Projected from a reference pathway through KEGG orthologs, so not all of it need apply to this organism.

[Genes]
- dnaQ (NCTC12167_01542): DNA polymerase III subunit epsilon [K02342; EC 2.7.7.7]
- dnaE (NCTC12167_01120): DNA polymerase III subunit alpha [K02337; EC 2.7.7.7]
- polC (NCTC12167_00095): DNA polymerase III subunit alpha [K03763; EC 2.7.7.7]
- dnaX (NCTC12167_01093): DNA polymerase III subunit gamma/tau [K02343; EC 2.7.7.7]
- holB (NCTC12167_00533): DNA polymerase III subunit delta' [K02341; EC 2.7.7.7]
- holA (NCTC12167_00760): DNA polymerase III subunit delta [K02340; EC 2.7.7.7]
- dnaN (NCTC12167_00002): beta subunit of DNA polymerase III [K02338; EC 2.7.7.7]
- dnaB_2 (NCTC12167_01927): replicative DNA helicase [K02314; EC 5.6.2.3]
- dnaG_2 (NCTC12167_01423): DNA primase [K02316; EC 2.7.7.101]
- ssb_1 (NCTC12167_01691): ssDNA-binding protein [K03111]
- ssb_2 (NCTC12167_01784): single-strand binding protein [K03111]
- rnhB (NCTC12167_00889): ribonuclease HII [K03470; EC 3.1.26.4]
- rnhC (NCTC12167_01706): ribonuclease HIII (RNase HIII) [K03471; EC 3.1.26.4]
- polA (NCTC12167_01696): DNA polymerase I [K02335; EC 2.7.7.7]
- ligA (NCTC12167_01496): NAD-dependent DNA ligase [K01972; EC 6.5.1.2]

The pathway described above: DNA replication - Streptococcus vestibularis
KEGG pathway svb03030
Class: Genetic Information Processing > Replication and repair
